Pyruvate oxidation in Eleftheria terrae P9846-PB

Genome GCF_030419005.1 (Betaproteobacteria); 3 of 10 orthologous groups present.

- AceF, Pyruvate/2-oxoglutarate dehydrogenase complex, dihydrolipoamide acyltransferase (E2) component (COG0508; EC 2.3.1.12): N7L95_RS04695 (WP_301258657.1, 426 aa), N7L95_RS05675 (WP_301258846.1, 597 aa), N7L95_RS05680 (WP_301258847.1, 568 aa)
  N(6)-[(R)-dihydrolipoyl]-L-lysyl-[protein] + acetyl-CoA = N(6)-[(R)-S(8)-acetyldihydrolipoyl]-L-lysyl-[protein] + CoA
- PorG, Pyruvate:ferredoxin oxidoreductase or related 2-oxoacid:ferredoxin oxidoreductase, gamma subunit (COG1014; EC 1.2.7.1): N7L95_RS17245 (WP_301256495.1, 1192 aa)
  2 oxidized [2Fe-2S]-[ferredoxin] + pyruvate + CoA = 2 reduced [2Fe-2S]-[ferredoxin] + acetyl-CoA + CO2 + H(+)
- AceE, Pyruvate dehydrogenase complex, dehydrogenase (E1) component (COG2609; EC 1.2.4.1): N7L95_RS05685 (WP_301258848.1, 900 aa)
  N(6)-[(R)-lipoyl]-L-lysyl-[protein] + pyruvate + H(+) = N(6)-[(R)-S(8)-acetyldihydrolipoyl]-L-lysyl-[protein] + CO2
Not found in this genome: AcoB (COG0022), PorA (COG0674), PorB (COG1013), AcoA (COG1071), PorD (COG1144), PflD (COG1882), PDC1 (COG3961)
